GDP-alpha-D-mannose biosynthesis in Sphingomonas jeddahensis

Class: Nucleotide-sugar biosynthesis. Proteins placed by automatic annotation (unreviewed entries).

Other members. Genes: SPHI_06640 (A0A1V2EXJ5)
